RNA biosynthesis > RNA polymerase II-dependent transcription > transcription co-activation > MEDIATOR complex > regulatory kinase module > component CycC
Cucumis sativus, MapMan bin assignment (MapMan store resource 536)

Identifier: 15.3.4.4.4.4
Parent bin: RNA biosynthesis > RNA polymerase II-dependent transcription > transcription co-activation > MEDIATOR complex > regulatory kinase module

Genes assigned to this bin (1):
- csav3_2g019680
